Organism: Cardamine hirsuta
Source: MapMan bin assignment (PLAZA 5.0)

Genes assigned to this bin (2):
- CARHR198110
- CARHR262380

MapMan bin: Protein biosynthesis > ribosome biogenesis > small ribosomal subunit (SSU) > SSU proteome > component RPS9
Identifier: 17.1.3.1.10
Parent bin: Protein biosynthesis > ribosome biogenesis > small ribosomal subunit (SSU) > SSU proteome
